Molybdopterin biosynthesis in Flagellimonas oceani

Class: Cofactor biosynthesis. Proteins placed by automatic annotation (unreviewed entries).

Member: molybdopterin adenylyltransferase (EC 2.7.7.75). Genes: GVT53_08355 (A0A6G7J1E9)
  molybdopterin + ATP + H(+) = adenylyl-molybdopterin + diphosphate [RHEA:31331]
Member: molybdopterin molybdotransferase (EC 2.10.1.1). Genes: GVT53_08345 (A0A6G7J246)
  adenylyl-molybdopterin + molybdate = Mo-molybdopterin + AMP + H(+) [RHEA:35047]
Member: GTP 3',8-cyclase (EC 4.1.99.22). Genes: moaA (GVT53_08350, A0A6G7J1Z8)
  GTP + AH2 + S-adenosyl-L-methionine = (8S)-3',8-cyclo-7,8-dihydroguanosine 5'-triphosphate + 5'-deoxyadenosine + L-methionine + A + H(+) [RHEA:49576]
